D-alanine biosynthesis in Mucilaginibacter rubeus

Class: Amino-acid biosynthesis. Proteins placed by automatic annotation (unreviewed entries).

Sub-pathway: D-alanine from L-alanine
Step 1 of 1: alanine racemase (EC 5.1.1.1). Genes: DEO27_003935 (A0A5C1HT33)
  L-alanine = D-alanine [RHEA:20249]
